# Two-component system - Paracoccus aminovorans
KEGG pathway pamn02020
Organism: Paracoccus aminovorans (Prokaryotes > Bacteria > Alphaproteobacteria > Paracoccus)
Projected from a reference pathway through KEGG orthologs, so not all of it need apply to this organism.
Class: Environmental Information Processing > Signal transduction

Two-component signal transduction systems enable bacteria to sense, respond, and adapt to changes in their environment or in their intracellular state. Each two-component system consists of a sensor protein-histidine kinase (HK) and a response regulator (RR). In the prototypical two-component pathway, the sensor HK phosphorylates its own conserved His residue in response to a signal(s) in the environment. Subsequently, the phosphoryl group of HK is transferred onto a specific Asp residue on the RR. The activated RR can then effect changes in cellular physiology, often by regulating gene expression. Two-component pathways thus often enable cells to sense and respond to stimuli by inducing changes in transcription.

Interactions and regulation (reference wiring, genes placed by orthology):
- Key: -> activation, -| inhibition, => induced expression, =| repressed expression, --- binding, -+- dissociation, ..> indirect effect, -/- lost interaction, ... state change.
- Orthophosphate is linked to JCM7685_1493 [phoR] (relation type not given)
- JCM7685_1493 [phoR] -> phoB; pAMV1p0083 [phoB1] (phosphorylation)
- phoB => pAMV3p0052 [ALP]
- pAMV1p0083 [phoB1] => pAMV3p0052 [ALP]
- Potassium cation is linked to JCM7685_1321 [envZ] (relation type not given)
- JCM7685_1321 [envZ] -> JCM7685_0309 [ompR] (phosphorylation)
- Potassium cation -> kdpD
- kdpD -> JCM7685_2448 [kdpE]/pAMV3p0051 [kdpE] (phosphorylation)
- JCM7685_2448 [kdpE]/pAMV3p0051 [kdpE] => kdpA; kdpB; kdpC

Genes:
- JCM7685_1493: two-component system, OmpR family, phosphate regulon sensor histidine kinase PhoR [K07636; EC 2.7.13.3]
- phoB (JCM7685_1270): phosphate regulon transcriptional regulatory protein phoB [K07657]
- pAMV1p0083: two component response regulator receiver protein [K07658]
- pAMV3p0052: alkaline phosphatase [K01077; EC 3.1.3.1]
- pstS (JCM7685_1265): phosphate ABC transporter, periplasmic phosphate-binding protein PstS [K02040]
- JCM7685_1321: two-component system, OmpR family, osmolarity sensor histidine kinase [K07638; EC 2.7.13.3]
- JCM7685_0309: chemotaxis protein CheY [K07659]
- htrA (JCM7685_1304): protease Do [K04771; EC 3.4.21.107]
- flaA (pAMV3p0552): Flagellin protein FlaA [K02406]
- motA (JCM7685_2884): flagellar motor protein MotA [K02556]
- kdpD (JCM7685_2449): osmosensitive K+ channel signal transduction histidine kinase [K07646; EC 2.7.13.3]
- kdpD (pAMV3p0050): histidine kinase [K07646; EC 2.7.13.3]
- JCM7685_2448: KDP operon transcriptional regulatory protein KdpE [K07667]
- pAMV3p0051: response regulator [K07667]
- kdpA (JCM7685_2452): potassium-transporting ATPase, subunit [K01546]
- kdpB (JCM7685_2451): potassium-transporting ATPase, subunit [K01547; EC 7.2.2.6]
- kdpC (JCM7685_2450): potassium-transporting ATPase, subunit [K01548]
